# RNA biosynthesis > transcriptional regulation > GRF-GIF transcription factor complex > component GRF

Organism: Dioscorea dumetorum
Source: MapMan bin assignment (PLAZA 5.0)

Genes assigned to this bin (14):
DDU248G0005 DDU250G0021 DDU407G0456 DDU440G0081 DDU469G0040 DDU469G0380 DDU550G0194 DDU612G0002 DDU613G0360 DDU681G0063 DDU784G0025 DDU801G0096 DDU873G0008 DDU879G0357

Identifier: 15.5.50.1
Parent bin: RNA biosynthesis > transcriptional regulation > GRF-GIF transcription factor complex
